# Sesquiterpenoid and triterpenoid biosynthesis - Burkholderia humptydooensis FDAARGOS_899
KEGG pathway bhg00909
Organism: Burkholderia humptydooensis FDAARGOS_899 (Prokaryotes > Bacteria > Betaproteobacteria > Burkholderia)
The steps and any description are KEGG's general ones. This genome's genes are matched to them by orthology.
Class: Metabolism > Metabolism of terpenoids and polyketides

[Reactions]
trans,trans-Farnesyl diphosphate => Presqualene diphosphate. 2 trans,trans-Farnesyl diphosphate <=> Diphosphate + Presqualene diphosphate (R00702, EC 2.5.1.21). Catalysed by farnesyl-diphosphate farnesyltransferase: I6G56_30625.
Presqualene diphosphate => Squalene. Presqualene diphosphate + NADPH + H+ <=> Diphosphate + Squalene + NADP+ (R02872, EC 2.5.1.21). Catalysed by farnesyl-diphosphate farnesyltransferase: I6G56_30625.
Squalene <=> Diploptene (R07322, EC 5.4.99.17). Catalysed by squalene-hopene/tetraprenyl-beta-curcumene cyclase: shc (I6G56_29175).
Squalene => Diplopterol. Squalene + H2O <=> Diplopterol (R07323, EC 4.2.1.129). Catalysed by squalene-hopene/tetraprenyl-beta-curcumene cyclase: shc.
